Pyrimidine metabolism - Shinella oryzae
KEGG pathway soj00240
Organism: Shinella oryzae (Prokaryotes > Bacteria > Alphaproteobacteria > Shinella)
The steps and any description are KEGG's general ones. This genome's genes are matched to them by orthology.
Only part of this genome's gene assignments is listed here.
Class: Metabolism > Nucleotide metabolism

[Pyrimidine deoxyribonucleotide biosynthesis, UDP => dTTP (module M00938, complete in this genome)]
(1) UDP => dUDP. dUDP + Thioredoxin disulfide + H2O <=> Thioredoxin + UDP (R02018, EC 1.17.4.1). Catalysed by ribonucleoside-diphosphate reductase beta chain: nrdF (K6301_03175).
(2) dUDP <=> dUTP. ATP + dUDP <=> ADP + dUTP (R02331, EC 2.7.4.6). Catalysed by nucleoside-diphosphate kinase: ndk (K6301_04840).
(3) dUTP => dUMP. dUTP + H2O <=> dUMP + Diphosphate (R02100, EC 3.6.1.23). Catalysed by dUTP diphosphatase: dut (K6301_16140).
(4) dUMP => dTMP. Reaction R02101 or R06613.
(5) dTMP => dTDP. ATP + dTMP <=> ADP + dTDP (R02094, EC 2.7.4.9). Catalysed by dTMP kinase: tmk (K6301_06790).
(6) dTDP <=> dTTP. ATP + dTDP <=> ADP + dTTP (R02093, EC 2.7.4.6). Catalysed by nucleoside-diphosphate kinase: ndk.

[Pyrimidine degradation, uracil => beta-alanine, thymine => 3-aminoisobutanoate (module M00046, complete in this genome)]
(1) Uracil <=> 5,6-Dihydrouracil. 5,6-Dihydrouracil + NAD+ <=> Uracil + NADH + H+ (R00977, EC 1.3.1.1). Catalysed by dihydropyrimidine dehydrogenase (NAD+) subunit PreA: preA (K6301_11040).
(2) 5,6-Dihydrouracil <=> 3-Ureidopropionate. 5,6-Dihydrouracil + H2O <=> 3-Ureidopropionate (R02269, EC 3.5.2.2). Catalysed by dihydropyrimidinase: hydA (K6301_11065).
(3) 3-Ureidopropionate => beta-Alanine. Reaction R00905.
(4) New starting compound: Thymine <=> (R)-5,6-Dihydrothymine. (R)-5,6-Dihydrothymine + NAD+ <=> Thymine + NADH + H+ (R11026, EC 1.3.1.1). Catalysed by dihydropyrimidine dehydrogenase (NAD+) subunit PreA: preA.
(5) (R)-5,6-Dihydrothymine <=> (R)-3-Ureidoisobutyrate. (R)-5,6-Dihydrothymine + H2O <=> (R)-3-Ureidoisobutyrate (R03055, EC 3.5.2.2). Catalysed by dihydropyrimidinase: hydA.
(6) (R)-3-Ureidoisobutyrate => (R)-3-Amino-2-methylpropanoate. Reaction R04666.

[Deoxyribonucleotide biosynthesis, ADP/GDP/CDP/UDP => dATP/dGTP/dCTP/dUTP (module M00053, partly present)]
(1) ADP => dADP. dADP + Thioredoxin disulfide + H2O <=> Thioredoxin + ADP (R02017, EC 1.17.4.1). Catalysed by ribonucleoside-diphosphate reductase beta chain: nrdF.
(2) dADP => dATP. ATP + dADP <=> ADP + dATP (R01137, EC 2.7.4.6). Catalysed by nucleoside-diphosphate kinase: ndk.
(3) New starting compound: GDP => dGDP. dGDP + Thioredoxin disulfide + H2O <=> GDP + Thioredoxin (R02019, EC 1.17.4.1). Catalysed by ribonucleoside-diphosphate reductase beta chain: nrdF.
(4) dGDP => dGTP. ATP + dGDP <=> ADP + dGTP (R01857, EC 2.7.4.6). Catalysed by nucleoside-diphosphate kinase: ndk.
(5) New starting compound: CDP => dCDP. dCDP + Thioredoxin disulfide + H2O <=> Thioredoxin + CDP (R02024, EC 1.17.4.1). Catalysed by ribonucleoside-diphosphate reductase beta chain: nrdF.
(6) dCDP <=> dCTP. ATP + dCDP <=> ADP + dCTP (R02326, EC 2.7.4.6). Catalysed by nucleoside-diphosphate kinase: ndk.
(7) New starting compound: UDP => dUDP. Reaction R02018 (nrdF), as in step 1 of module M00938.
(8) dUDP <=> dUTP. Reaction R02331 (ndk), as in step 2 of module M00938.

[Pyrimidine ribonucleotide biosynthesis, UMP => UDP/UTP,CDP/CTP (module M00052, partly present)]
(1) UMP <=> UDP. ATP + UMP <=> ADP + UDP (R00158, EC 2.7.4.22). Catalysed by uridylate kinase: pyrH (K6301_06485).
(2) UDP <=> UTP. ATP + UDP <=> ADP + UTP (R00156, EC 2.7.4.6). Catalysed by nucleoside-diphosphate kinase: ndk.
(3) UTP => CTP. Reaction R00571 or R00573.
(4) CTP <=> CDP. ATP + CDP <=> ADP + CTP (R00570, EC 2.7.4.6). Catalysed by nucleoside-diphosphate kinase: ndk.

[Further reactions]
* L-Glutamine => Carbamoyl phosphate. 2 ATP + L-Glutamine + HCO3- + H2O <=> 2 ADP + Orthophosphate + L-Glutamate + Carbamoyl phosphate (R00575, EC 6.3.5.5). Catalysed by carbamoyl-phosphate synthase large subunit: carB (K6301_09935); carbamoyl-phosphate synthase small subunit: carA (K6301_09895).
* Carbamoyl phosphate => N-Carbamoyl-L-aspartate. Carbamoyl phosphate + L-Aspartate <=> Orthophosphate + N-Carbamoyl-L-aspartate (R01397, EC 2.1.3.2). Catalysed by aspartate carbamoyltransferase catalytic subunit: K6301_05620.
* Orotidine 5'-phosphate => UMP. Orotidine 5'-phosphate <=> UMP + CO2 (R00965, EC 4.1.1.23). Catalysed by orotidine-5'-phosphate decarboxylase: pyrF (K6301_16075).
* Uracil => UMP. UMP + Diphosphate <=> Uracil + 5-Phospho-alpha-D-ribose 1-diphosphate (R00966, EC 2.4.2.9). Catalysed by uracil phosphoribosyltransferase: upp (K6301_15595).
* UMP => Uridine. UMP + H2O <=> Uridine + Orthophosphate (R00963, EC 3.1.3.5). Catalysed by 5'/3'-nucleotidase: surE (K6301_06280).
* Uracil <=> Pseudouridine 5'-phosphate. Uracil + D-Ribose 5-phosphate <=> Pseudouridine 5'-phosphate + H2O (R01055, EC 4.2.1.70). Catalysed by pseudouridylate synthase: K6301_07875.
* dUMP => dUDP. ATP + dUMP <=> ADP + dUDP (R02098, EC 2.7.4.9). Catalysed by dTMP kinase: tmk.
* dUMP => Deoxyuridine. dUMP + H2O <=> Deoxyuridine + Orthophosphate (R02102, EC 3.1.3.5, 3.1.3.89). Catalysed by 5'/3'-nucleotidase: surE; 5'-nucleotidase: K6301_04510.
* Deoxyuridine <=> Uracil. Deoxyuridine + Orthophosphate <=> Uracil + 2-Deoxy-D-ribose 1-phosphate (R02484, EC 2.4.2.4). Catalysed by thymidine phosphorylase: deoA (K6301_15605).
* dTMP => Thymidine. dTMP + H2O <=> Thymidine + Orthophosphate (R01569, EC 3.1.3.5, 3.1.3.89). Catalysed by 5'/3'-nucleotidase: surE; 5'-nucleotidase: K6301_04510.
* Thymidine <=> Thymine + 2-Deoxy-D-ribose 1-phosphate. Thymidine + Orthophosphate <=> Thymine + 2-Deoxy-D-ribose 1-phosphate (R01570, EC 2.4.2.4). Catalysed by thymidine phosphorylase: deoA.
* dTTP => dTMP. dTTP + H2O <=> dTMP + Diphosphate (R11323, EC 3.6.1.9). Catalysed by nucleoside triphosphate diphosphatase: mazG (K6301_07220).
* UTP => UMP. UTP + H2O <=> UMP + Diphosphate (R00662, EC 3.6.1.9). Catalysed by nucleoside triphosphate diphosphatase: mazG.
* CTP => CMP. CTP + H2O <=> CMP + Diphosphate (R00515, EC 3.6.1.9). Catalysed by nucleoside triphosphate diphosphatase: mazG.
* Cytosine => Uracil. Cytosine + H2O <=> Uracil + Ammonia (R00974, EC 3.5.4.1). Catalysed by cytosine/creatinine deaminase: K6301_16825.
* CMP => Cytidine. CMP + H2O <=> Cytidine + Orthophosphate (R00511, EC 3.1.3.5). Catalysed by 5'/3'-nucleotidase: surE.
* CMP <=> CDP. ATP + CMP <=> ADP + CDP (R00512, EC 2.7.4.25). Catalysed by CMP/dCMP kinase: cmk (K6301_01360).
* dCMP => Deoxycytidine. dCMP + H2O <=> Deoxycytidine + Orthophosphate (R01664, EC 3.1.3.5, 3.1.3.89). Catalysed by 5'/3'-nucleotidase: surE; 5'-nucleotidase: K6301_04510.
* dCMP <=> dCDP. ATP + dCMP <=> ADP + dCDP (R01665, EC 2.7.4.25). Catalysed by CMP/dCMP kinase: cmk.
* 2'-Deoxy-5-hydroxymethylcytidine-5'-diphosphate => 2'-Deoxy-5-hydroxymethylcytidine-5'-triphosphate. 2'-Deoxy-5-hydroxymethylcytidine-5'-diphosphate + ATP <=> 2'-Deoxy-5-hydroxymethylcytidine-5'-triphosphate + ADP (R00139, EC 2.7.4.6). Catalysed by nucleoside-diphosphate kinase: ndk.
* 5-Methylcytosine => Thymine. 5-Methylcytosine + H2O <=> Thymine + Ammonia (R01411, EC 3.5.4.1). Catalysed by cytosine/creatinine deaminase: K6301_16825.
* 3'-UMP => Uridine. 3'-UMP + H2O <=> Uridine + Orthophosphate (R01877, EC 3.1.3.6). Catalysed by 5'/3'-nucleotidase: surE.
* 3'-CMP => Cytidine. 3'-CMP + H2O <=> Cytidine + Orthophosphate (R02370, EC 3.1.3.6). Catalysed by 5'/3'-nucleotidase: surE.

[Modules complete in this genome]
* Pyrimidine degradation, uracil => beta-alanine, thymine => 3-aminoisobutanoate (M00046)
* Pyrimidine deoxyribonucleotide biosynthesis, UDP => dTTP (M00938)
